# Arginine biosynthesis - Adhaeribacter radiodurans
KEGG pathway add00220
Organism: Adhaeribacter radiodurans (Prokaryotes > Bacteria > Bacteroidota > Adhaeribacter)
Genes are placed on KEGG's reference pathway by orthology. The organism may not use every step.
Class: Metabolism > Amino acid metabolism

## Ornithine biosynthesis, glutamate => ornithine (module M00028, complete in this genome)
1. L-Glutamate => N-Acetyl-L-glutamate. Acetyl-CoA + L-Glutamate <=> CoA + N-Acetyl-L-glutamate (R00259, EC 2.3.1.1). Catalysed by amino-acid N-acetyltransferase: HUW48_00140, HUW48_02355.
2. N-Acetyl-L-glutamate => N-Acetyl-L-glutamate 5-phosphate. ATP + N-Acetyl-L-glutamate <=> ADP + N-Acetyl-L-glutamate 5-phosphate (R02649, EC 2.7.2.8). Catalysed by acetylglutamate kinase: argB (HUW48_11440).
3. N-Acetyl-L-glutamate 5-phosphate => N-Acetyl-L-glutamate 5-semialdehyde. N-Acetyl-L-glutamate 5-semialdehyde + Orthophosphate + NADP+ <=> N-Acetyl-L-glutamate 5-phosphate + NADPH + H+ (R03443, EC 1.2.1.38). Catalysed by N-acetyl-gamma-glutamyl-phosphate reductase: HUW48_11425.
4. N-Acetyl-L-glutamate 5-semialdehyde => N-Acetylornithine. N-Acetylornithine + 2-Oxoglutarate <=> N-Acetyl-L-glutamate 5-semialdehyde + L-Glutamate (R02283, EC 2.6.1.11). Catalysed by acetylornithine/N-succinyldiaminopimelate aminotransferase: HUW48_11430.
5. N-Acetylornithine => L-Ornithine. N-Acetylornithine + H2O <=> Acetate + L-Ornithine (R00669, EC 3.5.1.16). Catalysed by acetylornithine deacetylase: HUW48_11450.

## Arginine biosynthesis, glutamate => acetylcitrulline => arginine (module M00845, partly present)
1. L-Glutamate => N-Acetyl-L-glutamate. Reaction R00259 (HUW48_00140, HUW48_02355), as in step 1 of module M00028.
2. N-Acetyl-L-glutamate => N-Acetyl-L-glutamate 5-phosphate. Reaction R02649 (argB), as in step 2 of module M00028.
3. N-Acetyl-L-glutamate 5-phosphate => N-Acetyl-L-glutamate 5-semialdehyde. Reaction R03443 (HUW48_11425), as in step 3 of module M00028.
4. N-Acetyl-L-glutamate 5-semialdehyde => N-Acetylornithine. Reaction R02283 (HUW48_11430), as in step 4 of module M00028.
5. N-Acetylornithine + Carbamoyl phosphate => N-Acetyl-L-citrulline. Reaction R07245. No gene is listed for this step.
6. N-Acetyl-L-citrulline => L-Citrulline. N-Acetyl-L-citrulline + H2O <=> Acetate + L-Citrulline (R09107, EC 3.5.1.16). Catalysed by acetylornithine deacetylase: HUW48_11450.
7. L-Citrulline + L-Aspartate => N-(L-Arginino)succinate. ATP + L-Citrulline + L-Aspartate <=> AMP + Diphosphate + N-(L-Arginino)succinate (R01954, EC 6.3.4.5). Catalysed by argininosuccinate synthase: HUW48_11420.
8. N-(L-Arginino)succinate => L-Arginine + Fumarate. N-(L-Arginino)succinate <=> Fumarate + L-Arginine (R01086, EC 4.3.2.1). Catalysed by argininosuccinate lyase: argH (HUW48_11455).

## Ornithine-ammonia cycle (module M00978, partly present)
1. Ammonia => L-Glutamine. ATP + L-Glutamate + Ammonia <=> ADP + Orthophosphate + L-Glutamine (R00253, EC 6.3.1.2). Catalysed by glutamine synthetase: HUW48_09745.
2. L-Glutamine => Carbamoyl phosphate. 2 ATP + L-Glutamine + HCO3- + H2O <=> 2 ADP + Orthophosphate + L-Glutamate + Carbamoyl phosphate (R00575, EC 6.3.5.5). Catalysed by carbamoyl-phosphate synthase large subunit: HUW48_04515, HUW48_13440, carB (HUW48_23540); carbamoyl-phosphate synthase small subunit: carA (HUW48_20405).
3. Carbamoyl phosphate => L-Citrulline. Reaction R01398. No gene is listed for this step.
4. L-Citrulline => N-(L-Arginino)succinate. Reaction R01954 (HUW48_11420), as in step 7 of module M00845.
5. N-(L-Arginino)succinate => L-Arginine. Reaction R01086 (argH), as in step 8 of module M00845.
6. L-Arginine => CO2 + Ammonia. Reaction R13308. No gene is listed for this step.

## Further reactions
- L-Arginine => L-Ornithine + Urea. L-Arginine + H2O <=> L-Ornithine + Urea (R00551, EC 3.5.3.1). Catalysed by arginase: HUW48_04465, HUW48_20930.
- L-Glutamate <=> Ammonia. L-Glutamate + NAD+ + H2O <=> 2-Oxoglutarate + Ammonia + NADH + H+ (R00243, EC 1.4.1.3). Catalysed by glutamate dehydrogenase (NAD(P)+): HUW48_12835.
- L-Glutamate <=> Ammonia. L-Glutamate + NADP+ + H2O <=> 2-Oxoglutarate + Ammonia + NADPH + H+ (R00248, EC 1.4.1.3). Catalysed by glutamate dehydrogenase (NAD(P)+): HUW48_12835.
- L-Glutamine => Ammonia. L-Glutamine + H2O <=> L-Glutamate + Ammonia (R00256, EC 3.5.1.2, 6.3.5.5). Catalysed by carbamoyl-phosphate synthase large subunit: HUW48_04515, HUW48_13440, carB; carbamoyl-phosphate synthase small subunit: carA; phosphoribosylformylglycinamidine synthase subunit PurQ / glutaminase: purQ (HUW48_20075).
- Urea => Ammonia + HCO3-. Urea + 2 H2O <=> HCO3- + 2 Ammonia (R13420, EC 3.5.1.5). Catalysed by urease subunit beta: HUW48_16705.
- 2-Oxoglutarate => L-Glutamate. L-Alanine + 2-Oxoglutarate <=> Pyruvate + L-Glutamate (R00258, EC 2.6.1.2). Catalysed by alanine-synthesizing transaminase: HUW48_25155.
- 2-Oxoglutarate => L-Glutamate. L-Aspartate + 2-Oxoglutarate <=> Oxaloacetate + L-Glutamate (R00355, EC 2.6.1.1). Catalysed by aspartate aminotransferase: HUW48_10825, HUW48_12995.

## Modules complete in this genome
- Ornithine biosynthesis, glutamate => ornithine (M00028)
